Nucleotide-sugar metabolism in Streptococcus pneumoniae R6

Class: Carbohydrate metabolism. Proteins placed by automatic annotation (unreviewed entries).

Member: UTP--glucose-1-phosphate uridylyltransferase (EC 2.7.7.9). Genes: galU (spr1903, Q8DN58)
  alpha-D-glucose 1-phosphate + UTP + H(+) = UDP-alpha-D-glucose + diphosphate [RHEA:19889]
